Betaine biosynthesis via choline pathway in Candida tropicalis MYA-3404

Class: Amine and polyamine biosynthesis. Proteins placed by automatic annotation (unreviewed entries).

Sub-pathway: betaine aldehyde from choline (monooxygenase route)
Step 1 of 1: choline monooxygenase (EC 1.14.15.7). Genes: CTRG_00011 (C5M1S2)
  choline + 2 reduced [2Fe-2S]-[ferredoxin] + O2 + 2 H(+) = betaine aldehyde hydrate + 2 oxidized [2Fe-2S]-[ferredoxin] + H2O [RHEA:17769]
